Protein processing in endoplasmic reticulum - Thermococcus gammatolerans
KEGG pathway tga04141
Organism: Thermococcus gammatolerans (Prokaryotes > Archaea > Methanobacteriota > Thermococcus)
Derived from the reference map by orthology, which does not show that the pathway is active here.
Class: Genetic Information Processing > Folding, sorting and degradation

The endoplasmic reticulum (ER) is a subcellular organelle where proteins are folded with the help of lumenal chaperones. Newly synthesized peptides enter the ER via the sec61 pore and are glycosylated. Correctly folded proteins are packaged into transport vesicles that shuttle them to the Golgi complex. Misfolded proteins are retained within the ER lumen in complex with molecular chaperones. Proteins that are terminally misfolded bind to BiP and are directed toward degradation through the proteasome in a process called ER-associated degradation (ERAD). Accumulation of misfolded proteins in the ER causes ER stress and activates a signaling pathway called the unfolded protein response (UPR). In certain severe situations, however, the protective mechanisms activated by the UPR are not sufficient to restore normal ER function and cells die by apoptosis.

Genes:
* eIF2A (TGAM_0809): translation initiation factor 2 subunit 1 [K03237]
* secE (TGAM_0484): protein transport protein SEC61 subunit gamma and related proteins [K07342]
* cdc48-1 (TGAM_1689): transitional endoplasmic reticulum ATPase [K13525]
* cdc48-2 (TGAM_1722): transitional endoplasmic reticulum ATPase [K13525]
* hsp20 (TGAM_1688): HSP20 family protein [K13993]
